Alanine and Aspartate Metabolism in Pusillimonas noertemannii BS8
Subsystem of EMBL GEMs Pusillimonas noertemannii BS8, a genome-scale metabolic model of Pusillimonas noertemannii BS8. It holds 11 reactions and 11 genes.
The model file names no subsystems; reactions are grouped by the subsystem or pathway that their identifiers have in BiGG, VMH, KEGG or MetaCyc, so a group may be only a fragment of its pathway.

1. Alanine racemase (ALAR), EC 5.1.1.1
   L-Alanine <=> D-Alanine  (cytosol)
   Genes: WP_026067908.1

2. D-Amino acid dehydrogenase (DAAD), EC 1.4.99.1
   D-Alanine + FAD + H2O => FADH2 + Ammonium + Pyruvate  (cytosol)
   Genes: WP_017525438.1

3. L-alanine transaminase (ALATA_L), EC 2.6.1.2
   2-Oxoglutarate + L-Alanine <=> L-Glutamate + Pyruvate  (cytosol)
   Genes: WP_017524278.1 or WP_017525183.1

4. Aspartate transaminase (ASPTA), EC 2.6.1.1
   2-Oxoglutarate + L-Aspartate <=> L-Glutamate + Oxaloacetate  (cytosol)
   Genes: WP_017523003.1

5. E L-alanine-alpha-keto acid aminotransferase (ASPTA6), EC 2.6.1.12
   L-Alanine + Oxaloacetate <=> L-Aspartate + Pyruvate  (cytosol)
   Genes: WP_017523075.1

6. Asparagine synthase (glutamine-hydrolysing) (ASNS1), EC 6.3.5.4
   L-Aspartate + ATP + L-Glutamine + H2O => AMP + L-Asparagine + L-Glutamate + H+ + Diphosphate  (cytosol)
   Genes: WP_017522666.1

7. L-asparaginase (ASNN), EC 3.5.1.38
   L-Asparagine + H2O => L-Aspartate + Ammonium  (cytosol)
   Genes: WP_017522995.1 or WP_017524213.1

8. Asparagine synthetase (ASNS2), EC 6.3.1.1
   L-Aspartate + ATP + Ammonium => AMP + L-Asparagine + H+ + Diphosphate  (cytosol)
   Genes: WP_017522995.1

9. L-aspartase (ASPT), EC 4.3.1.1
   L-Aspartate => Fumarate + Ammonium  (cytosol)
   Genes: WP_017522949.1

10. Aspartate semialdehyde dehydrogenase  irreversible (ASADi), EC 1.2.1.11
   4-Phospho-L-aspartate + H+ + NADPH => L-Aspartate 4-semialdehyde + NADP+ + Phosphate  (cytosol)
   Genes: WP_026068146.1

11. L-asparaginase (ASNNpp), EC 3.5.1.38
   L-Asparagine + H2O => L-Aspartate + Ammonium  (periplasm)
   Genes: WP_017522995.1

Genes: WP_026067908.1, WP_017524278.1, WP_017525183.1, WP_026068146.1, WP_017522995.1, WP_017524213.1, WP_017522666.1, WP_017522949.1, WP_017523003.1, WP_017523075.1, WP_017525438.1